NDRG3
Organism: Homo sapiens

Predicted complexes listed under this subunit:
FXYD1, NDRG3 [hu.MAP2]
ATP1A3, NDRG3 [hu.MAP3]
FXYD1, NDRG1, NDRG3 [hu.MAP2]
FXYD1, NDRG3, NDRG4 [hu.MAP3]
ATP1A3, ATP4A, NDRG3 [hu.MAP3]
FXYD1, ATP1B3, NDRG3 [hu.MAP3]
FXYD1, TYMS, ARFIP1, NDRG1, NDRG3 [hu.MAP2]
ADGRL2, FADS2, ATP12A, ATP1B3, NDRG3 [hu.MAP3]